Organism: Arabis alpina
Source: PlantRegMap
Method: promoter scan with the factor's binding motif, no further support

Genes with the motif in their promoter (153):
AALP_AA2G102900, AALP_AA3G038600, AALP_AA8G176600, AALP_AA3G338000, AALP_AA8G333400, AALP_AA4G222700, AALP_AA8G006900, AALP_AAs39002U000700, AALP_AAs39002U000800, AALP_AA3G134600, AALP_AA7G241600, AALP_AA7G181300, AALP_AA8G476400, AALP_AA8G107400, AALP_AA8G119300, AALP_AAs48726U000100, AALP_AA2G243500, AALP_AA5G290700, AALP_AA4G001200, AALP_AA3G363100, AALP_AA5G183300, AALP_AA1G322800, AALP_AA4G011200, AALP_AA7G053000, AALP_AA2G057300,
AALP_AA2G012800, AALP_AA1G214100, AALP_AAs42893U000300, AALP_AA2G169300, AALP_AA4G086700, AALP_AA4G185100, AALP_AA6G330500, AALP_AA5G201500, AALP_AA5G101600, AALP_AA8G511100, AALP_AA4G186000, AALP_AA7G065400, AALP_AAs57259U000100, AALP_AA4G199900, AALP_AA1G140100, AALP_AA7G268200, AALP_AA1G244200, AALP_AAs42659U000100, AALP_AA8G011300, AALP_AAs65934U000800, AALP_AA8G433100, AALP_AA1G234300, AALP_AA4G011900, AALP_AA8G066600, AALP_AA1G077400,
AALP_AA5G028400, AALP_AAs44396U000100, AALP_AA2G207400, AALP_AA3G197300, AALP_AA8G509900, AALP_AAs69293U000100, AALP_AA2G036900, AALP_AA8G217000, AALP_AA7G057300, AALP_AA3G362900, AALP_AA4G124200, AALP_AA3G159000, AALP_AA3G323600, AALP_AA4G244000, AALP_AA2G243100, AALP_AA7G113100, AALP_AA2G170000, AALP_AA6G243600, AALP_AAs52520U000100, AALP_AA4G176400, AALP_AA6G247200, AALP_AA6G333700, AALP_AAs49875U000100, AALP_AA2G130900, AALP_AA4G079300,
AALP_AA3G054300, AALP_AA3G275600, AALP_AA1G016400, AALP_AA1G099600, AALP_AA1G232300, AALP_AA3G134700, AALP_AA7G013600, AALP_AA7G032600, AALP_AA3G107200, AALP_AA7G030400, AALP_AA6G055200, AALP_AA2G175600, AALP_AA4G079200, AALP_AA2G063300, AALP_AA6G298100, AALP_AA3G050000, AALP_AA1G284700, AALP_AA7G076700, AALP_AA8G485200, AALP_AA6G201700, AALP_AA5G062100, AALP_AA3G216200, AALP_AA3G025900, AALP_AA8G191500, AALP_AA3G343700,
AALP_AA1G310900, AALP_AA2G099900, AALP_AA2G184000, AALP_AA7G042600, AALP_AA5G245100, AALP_AA2G256100, AALP_AA6G297400, AALP_AA1G210600, AALP_AA3G095400, AALP_AA7G009700, AALP_AAs51668U000100, AALP_AA7G220700, AALP_AA7G110900, AALP_AA3G290800, AALP_AA8G251800, AALP_AA8G300800, AALP_AA8G017500, AALP_AA2G256000, AALP_AA3G363000, AALP_AA5G018300, AALP_AA1G237000, AALP_AA2G116800, AALP_AA3G045700, AALP_AA7G213900, AALP_AA8G308100,
AALP_AA4G232700, AALP_AA3G296000, AALP_AA3G238800, AALP_AA5G099900, AALP_AA2G235800, AALP_AA6G120100, AALP_AA3G197400, AALP_AA3G301000, AALP_AA3G045800, AALP_AA5G209800, AALP_AA8G254400, AALP_AA3G253000, AALP_AA8G220600, AALP_AA3G191700, AALP_AA6G137000, AALP_AA3G108700, AALP_AA8G090700, AALP_AA8G433800, AALP_AA4G056100, AALP_AA3G006600, AALP_AA5G164900, AALP_AA2G063100, AALP_AA3G169000, AALP_AA8G078700, AALP_AA6G186500,
AALP_AA7G142200, AALP_AA2G045900, AALP_AA7G184500

Regulon: AALP_AA4G032800 targets
